# Carbapenem biosynthesis - Desulfolutivibrio sulfoxidireducens
KEGG pathway dsx00332
Organism: Desulfolutivibrio sulfoxidireducens (Prokaryotes > Bacteria > Thermodesulfobacteriota > Desulfolutivibrio)
The steps and any description are KEGG's general ones. This genome's genes are matched to them by orthology.
Class: Metabolism > Biosynthesis of other secondary metabolites

Carbapenems are broad-spectrum beta-lactam antibiotics, which are often considered as the antibiotics of last resort. A naturally occurring carbapenem, thienamycin, was first discovered in Streptomyces cattleya. This diagram shows how a simple carbapenem, carbapenem-3-carboxylate, is synthesized from malonyl-CoA and pyrroline-5-carboxylate. For structurally complex carbapenems, such as thienamycin, olivanic acid, epi-thienamycin and carbapenems of the OA-6129 group, uncertainty remains about the mechanism and timing for the inversion of the C-5 carbapenam bridgehead, the desaturation of the C-2/C-3 bond and the attachment of the C-2 and C-6 side chains.

Reactions
- L-Glutamate => L-Glutamyl 5-phosphate. ATP + L-Glutamate <=> ADP + L-Glutamyl 5-phosphate (R00239, EC 2.7.2.11). Catalysed by glutamate 5-kinase: proB (GD604_17655).
- L-Glutamyl 5-phosphate => L-Glutamate 5-semialdehyde. L-Glutamate 5-semialdehyde + Orthophosphate + NADP+ <=> L-Glutamyl 5-phosphate + NADPH + H+ (R03313, EC 1.2.1.41). Catalysed by glutamate-5-semialdehyde dehydrogenase: GD604_05225.
